L-proline biosynthesis in Rhinolophus ferrumequinum

Class: Amino-acid biosynthesis. Proteins placed by automatic annotation (unreviewed entries).

Sub-pathway: L-glutamate 5-semialdehyde from L-glutamate
Step 2 of 2: glutamate-5-semialdehyde dehydrogenase (EC 1.2.1.41); glutamate 5-kinase (EC 2.7.2.11). Genes: ALDH18A1 (A0A671FFY6)
  L-glutamate 5-semialdehyde + phosphate + NADP(+) = L-glutamyl 5-phosphate + NADPH + H(+) [RHEA:19541]
  L-glutamate + ATP = L-glutamyl 5-phosphate + ADP [RHEA:14877]

Sub-pathway: L-glutamate 5-semialdehyde from L-ornithine
Step 1 of 1: ornithine aminotransferase (EC 2.6.1.13). Genes: OAT (A0A671EIM7), LOC117012747 (A0A671FLI9)
  a 2-oxocarboxylate + L-ornithine = L-glutamate 5-semialdehyde + an L-alpha-amino acid [RHEA:13877]
  L-ornithine + 2-oxoglutarate = L-glutamate 5-semialdehyde + L-glutamate [RHEA:25160]

Sub-pathway: L-proline from L-glutamate 5-semialdehyde
Step 1 of 1: pyrroline-5-carboxylate reductase (EC 1.5.1.2). Genes: PYCR1 (A0A671EB72), PYCR3 (A0A671FJ75)
  L-proline + NAD(+) = (S)-1-pyrroline-5-carboxylate + NADH + 2 H(+) [RHEA:14105]
  L-proline + NADP(+) = (S)-1-pyrroline-5-carboxylate + NADPH + 2 H(+) [RHEA:14109]
Step 1 of 1: pyrroline-5-carboxylate reductase (EC 1.5.1.2). Genes: PYCR1 (A0A671EEN1), PYCR3 (A0A671FJ38), PYCR2 (A0A671G5V5)
  L-proline + NADP(+) = (S)-1-pyrroline-5-carboxylate + NADPH + 2 H(+) [RHEA:14109]
  L-proline + NAD(+) = (S)-1-pyrroline-5-carboxylate + NADH + 2 H(+) [RHEA:14105]

Not placed at a step:
Other members. Genes: PYCR1 (A0A671E6J1)
